CTP biosynthesis via salvage pathway in Pseudoduganella violacea

Class: Pyrimidine metabolism. Proteins placed by automatic annotation (unreviewed entries).

Sub-pathway: CTP from cytidine
Step 1 of 3: uridine/cytidine kinase (EC 2.7.1.48). Genes: udk (FHS03_005507, A0A7W5FX11)
  cytidine + ATP = CMP + ADP + H(+) [RHEA:24674]
  uridine + ATP = UMP + ADP + H(+) [RHEA:16825]
